Methionine biosynthesis in Undibacterium parvum DSM 23061

Genome GCF_003955735.1 (Betaproteobacteria); 8 of 10 orthologous groups present.

- ThrA, Homoserine dehydrogenase (COG0460; EC 1.1.1.3): EJN92_RS17390 (WP_126128973.1, 436 aa)
  (1) L-homoserine + NAD(+) = L-aspartate 4-semialdehyde + NADH + H(+). (2) L-homoserine + NADP(+) = L-aspartate 4-semialdehyde + NADPH + H(+)
- MetC, Cystathionine gamma-synthase (COG0626; EC 2.5.1.48): EJN92_RS04960 (WP_126126796.1, 414 aa), EJN92_RS21005 (WP_126129619.1, 392 aa)
  O-succinyl-L-homoserine + L-cysteine = L,L-cystathionine + succinate + H(+)
- MET2, Homoserine O-acetyltransferase (COG2021; EC 2.3.1.31): EJN92_RS06910 (WP_126127132.1, 375 aa)
  L-homoserine + acetyl-CoA = O-acetyl-L-homoserine + CoA
- MET17, O-acetylhomoserine sulfhydrylase (COG2873; EC 2.5.1.49): EJN92_RS18785 (WP_126129225.1, 413 aa), EJN92_RS20085 (WP_126129457.1, 436 aa)
  O-acetyl-L-homoserine + methanethiol = L-methionine + acetate + H(+)
- MetE, Methionine synthase II (cobalamin-independent) (COG0620; EC 2.1.1.14): EJN92_RS00115 (WP_126125973.1, 772 aa)
  5-methyltetrahydropteroyltri-L-glutamate + L-homocysteine = tetrahydropteroyltri-L-glutamate + L-methionine
- MetH1, Methionine synthase I (cobalamin-dependent), methyltransferase domain (COG0646; EC 2.1.1.13): EJN92_RS09305 (WP_126127566.1, 1249 aa)
  (6S)-5-methyl-5,6,7,8-tetrahydrofolate + L-homocysteine = (6S)-5,6,7,8-tetrahydrofolate + L-methionine
- MetH2, Methionine synthase I, cobalamin-binding domain (COG1410; EC 2.1.1.13): EJN92_RS09305 (WP_126127566.1, 1249 aa)
  (6S)-5-methyl-5,6,7,8-tetrahydrofolate + L-homocysteine = (6S)-5,6,7,8-tetrahydrofolate + L-methionine
- MetK, S-adenosylmethionine synthetase (COG0192; EC 2.5.1.6): EJN92_RS05260 (WP_126126845.1, 392 aa)
  L-methionine + ATP + H2O = S-adenosyl-L-methionine + phosphate + diphosphate
Not found in this genome: MetA (COG1897), MetK2 (COG1812)
